Organism: Acetanaerobacterium elongatum. Proteins placed by automatic annotation (unreviewed entries).

Sub-pathway: 2-oxobutanoate from pyruvate
Step 1 of 3: (R)-citramalate synthase (EC 2.3.3.21). Genes: SAMN05192585_14412 (A0A1H0FVS6)
  pyruvate + acetyl-CoA + H2O = (3R)-citramalate + CoA + H(+) [RHEA:19045]

Sub-pathway: L-isoleucine from 2-oxobutanoate
Step 1 of 4: acetolactate synthase (EC 2.2.1.6). Genes: SAMN05192585_1447 (A0A1H0FV20), SAMN05192585_1448 (A0A1H0FVA3)
  2 pyruvate + H(+) = (2S)-2-acetolactate + CO2 [RHEA:25249]
Step 2 of 4: ketol-acid reductoisomerase (NADP(+)) (EC 1.1.1.86); ketol-acid reductoisomerase [NAD(P)(+)] (EC 1.1.1.383). Genes: ilvC (SAMN05192585_1449, A0A1H0FVE8)
  (2R)-2,3-dihydroxy-3-methylbutanoate + NADP(+) = (2S)-2-acetolactate + NADPH + H(+) [RHEA:22068]
  (2R,3R)-2,3-dihydroxy-3-methylpentanoate + NADP(+) = (S)-2-ethyl-2-hydroxy-3-oxobutanoate + NADPH + H(+) [RHEA:13493]
Step 3 of 4: dihydroxy-acid dehydratase (EC 4.2.1.9). Genes: ilvD (SAMN05192585_14410, A0A1H0FVH1)
  (2R,3R)-2,3-dihydroxy-3-methylpentanoate = (S)-3-methyl-2-oxopentanoate + H2O [RHEA:27694]
  (2R)-2,3-dihydroxy-3-methylbutanoate = 3-methyl-2-oxobutanoate + H2O [RHEA:24809]
Step 4 of 4: branched-chain-amino-acid transaminase (EC 2.6.1.42). Genes: SAMN05192585_12054 (A0A1H0BTH4)
  L-isoleucine + 2-oxoglutarate = (S)-3-methyl-2-oxopentanoate + L-glutamate [RHEA:24801]
  L-valine + 2-oxoglutarate = 3-methyl-2-oxobutanoate + L-glutamate [RHEA:24813]
  L-leucine + 2-oxoglutarate = 4-methyl-2-oxopentanoate + L-glutamate [RHEA:18321]

Pathway: L-isoleucine biosynthesis (amino-acid biosynthesis) in Acetanaerobacterium elongatum.
